A KEGG organism pathway
Organism: Primulina tabacum (Eukaryotes > Plants > Eudicots > African violet family)
Derived from the reference map by orthology, which does not show that the pathway is active here.
Only part of this genome's gene assignments is listed here.

## Reactions
Pelargonidin => Pelargonidin 3-O-glucoside. Pelargonidin + UDP-glucose <=> Pelargonidin 3-O-glucoside + UDP (R06534, EC 2.4.1.115). Catalysed by anthocyanidin 3-O-glucosyltransferase: 142545550, 142549481.
Cyanidin => Cyanidin 3-O-glucoside. Cyanidin + UDP-glucose <=> Cyanidin 3-O-glucoside + UDP (R06535, EC 2.4.1.115). Catalysed by anthocyanidin 3-O-glucosyltransferase: 142545550, 142549481.
Delphinidin => Delphinidin 3-O-glucoside. Delphinidin + UDP-glucose <=> Delphinidin 3-O-glucoside + UDP (R06536, EC 2.4.1.115). Catalysed by anthocyanidin 3-O-glucosyltransferase: 142545550, 142549481.

This pathway is Anthocyanin biosynthesis - Primulina tabacum.
KEGG pathway ptab00942
Class: Metabolism > Biosynthesis of other secondary metabolites
